Protoporphyrin-IX biosynthesis in Legionella septentrionalis

Class: Porphyrin-containing compound metabolism. Proteins placed by automatic annotation (unreviewed entries).

Sub-pathway: 5-aminolevulinate from L-glutamyl-tRNA(Glu)
Step 1 of 2: glutamyl-tRNA reductase (EC 1.2.1.70). Genes: hemA (EKM59_01425, A0A433JLW3)
  (S)-4-amino-5-oxopentanoate + tRNA(Glu) + NADP(+) = L-glutamyl-tRNA(Glu) + NADPH + H(+) [RHEA:12344]
Step 2 of 2: glutamate-1-semialdehyde 2,1-aminomutase (EC 5.4.3.8). Genes: hemL (EKM59_08145, A0A433JI63)
  (S)-4-amino-5-oxopentanoate = 5-aminolevulinate [RHEA:14265]

Sub-pathway: coproporphyrinogen-III from 5-aminolevulinate
Step 1 of 4: porphobilinogen synthase (EC 4.2.1.24). Genes: hemB (EKM59_00230, A0A433JMC7)
  2 5-aminolevulinate = porphobilinogen + 2 H2O + H(+) [RHEA:24064]
Step 2 of 4: hydroxymethylbilane synthase (EC 2.5.1.61). Genes: hemC (EKM59_02175, A0A433JLM1)
  4 porphobilinogen + H2O = hydroxymethylbilane + 4 NH4(+) [RHEA:13185]
Step 3 of 4: uroporphyrinogen-III synthase (EC 4.2.1.75). Genes: EKM59_02180 (A0A3S0VBQ4)
  hydroxymethylbilane = uroporphyrinogen III + H2O [RHEA:18965]
Step 4 of 4: uroporphyrinogen decarboxylase (EC 4.1.1.37). Genes: hemE (EKM59_00610, A0A433JMQ5)
  uroporphyrinogen III + 4 H(+) = coproporphyrinogen III + 4 CO2 [RHEA:19865]

Sub-pathway: protoporphyrinogen-IX from coproporphyrinogen-III (O2 route)
Step 1 of 1: coproporphyrinogen oxidase (EC 1.3.3.3). Genes: hemF (EKM59_09095, A0A3S0WR03)
  coproporphyrinogen III + O2 + 2 H(+) = protoporphyrinogen IX + 2 CO2 + 2 H2O [RHEA:18257]

Sub-pathway: protoporphyrin-IX from protoporphyrinogen-IX
Step 1 of 1. Genes: hemJ (EKM59_08120, A0A433JIJ1)
  protoporphyrinogen IX + 3 A = protoporphyrin IX + 3 AH2 [RHEA:62000]
